Organism: Phyllostachys edulis
Source: MapMan bin assignment (PLAZA 5.0)

Genes assigned to this bin (3):
- PH02Gene05969
- PH02Gene15784
- PH02Gene44917

MapMan bin: Lipid metabolism > sphingolipid biosynthesis > sphingoid long-chain base phosphate phosphatase
Identifier: 5.4.9
Parent bin: Lipid metabolism > sphingolipid biosynthesis
